GPRC5A
Organism: Homo sapiens
Evidence: text mining, prediction, high-throughput screens or automatic expansion of pathway diagrams; not curated as such by hand
Identifier: Q8NFJ5
Protein name: Retinoic acid-induced protein 3

Text-mined or predicted regulation:
1. ESR1 (Estrogen receptor) regulates transcription of GPRC5A [HTRIdb, PAZAR, DoRothEA confidence D; PMID 18414489]
2. SSRP1 (FACT complex subunit SSRP1) induces transcription of GPRC5A [ExTRI; PMID 7504177]
3. Transcription factors without a cited paper, each regulates transcription of GPRC5A: CDX2, KLF3, KLF6, LHX2, NR1H2, PROX1, TCF4, TCF7L2, ZNF217 [ReMap, DoRothEA confidence D]; CTCF, FOS, FOXA1, GATA3, HNF4A, MITF, STAT1 [PAZAR, DoRothEA confidence D]; EP300, GTF2F1, JUND, NR3C1, RAD21, SMARCA4, SMC3 [ENCODE-proximal]; EPAS1 [ARACNe-GTEx, PAZAR, DoRothEA confidence D]; FOSL1, KLF5 [ARACNe-GTEx, ReMap, DoRothEA confidence C]; GATA2 [ENCODE-proximal, PAZAR, DoRothEA confidence D]; SMAD3 [ARACNe-GTEx, JASPAR, ReMap, DoRothEA confidence B]; TFAP2C [ENCODE-proximal, HOCOMOCO, JASPAR, PAZAR, DoRothEA confidence C]